A KEGG organism pathway
Organism: Bordetella bronchiseptica S798 (Prokaryotes > Bacteria > Betaproteobacteria > Bordetella)
The steps and any description are KEGG's general ones. This genome's genes are matched to them by orthology.

## Reactions
UDP-glucose => UDP-glucuronate. UDP-glucose + H2O + 2 NAD+ <=> UDP-glucuronate + 2 NADH + 2 H+ (R00286, EC 1.1.1.22). Catalysed by UDPglucose 6-dehydrogenase: rkpK (BBS798_4591).
L-Gulonate <=> L-Gulono-1,4-lactone. L-Gulono-1,4-lactone + H2O <=> L-Gulonate (R02933, EC 3.1.1.17). Catalysed by gluconolactonase: BBS798_0700, BBS798_1018.
D-Glucuronolactone <=> D-Glucarate. D-Glucuronolactone + NAD+ + 2 H2O <=> D-Glucarate + NADH + H+ (R02957, EC 1.2.1.3). Catalysed by aldehyde dehydrogenase (NAD+): BBS798_0625, BBS798_0722, BBS798_4743.
2,5-Dioxopentanoate <=> 2-Oxoglutarate. 2,5-Dioxopentanoate + NADP+ + H2O <=> 2-Oxoglutarate + NADPH + H+ (R00264, EC 1.2.1.26, 1.2.1.3). Catalysed by aldehyde dehydrogenase (NAD+): BBS798_0625, BBS798_0722, BBS798_4743; 2,5-dioxopentanoate dehydrogenase: BBS798_1442.
5-Dehydro-4-deoxy-D-glucarate <=> 2-Hydroxy-3-oxopropanoate + Pyruvate. 5-Dehydro-4-deoxy-D-glucarate <=> Pyruvate + 2-Hydroxy-3-oxopropanoate (R02754, EC 4.1.2.20). Catalysed by 2-dehydro-3-deoxyglucarate aldolase: BBS798_1901.
2-Hydroxy-3-oxopropanoate + Pyruvate <=> 2-Dehydro-3-deoxy-D-glucarate (R03277, EC 4.1.2.20). Catalysed by 2-dehydro-3-deoxyglucarate aldolase: BBS798_1901.
D-Galactaro-1,4-lactone <=> 5-Dehydro-4-deoxy-D-glucarate (R10847, EC 5.5.1.27). Catalysed by D-galactarolactone cycloisomerase: BBS798_2295, BBS798_4463.

Name of this pathway: Ascorbate and aldarate metabolism - Bordetella bronchiseptica S798
KEGG pathway bbx00053
Class: Metabolism > Carbohydrate metabolism
